XMP biosynthesis via de novo pathway in Ciconia maguari

Class: Purine metabolism. Proteins placed by automatic annotation (unreviewed entries).

Sub-pathway: XMP from IMP
Step 1 of 1: IMP dehydrogenase (EC 1.1.1.205). Genes: Impdh2 (CICMAG_R00996, A0A7L0AHT9)
  IMP + NAD(+) + H2O = XMP + NADH + H(+) [RHEA:11708]
